Succinyl-CoA degradation in Notechis scutatus

Class: Ketone metabolism. Proteins placed by automatic annotation (unreviewed entries).

Sub-pathway: acetoacetyl-CoA from succinyl-CoA
Step 1 of 1: 3-oxoacid CoA-transferase (EC 2.8.3.5). Genes: OXCT1 (A0A6J1TW07)
  a 3-oxo acid + succinyl-CoA = a 3-oxoacyl-CoA + succinate [RHEA:24564]
  acetoacetate + succinyl-CoA = acetoacetyl-CoA + succinate [RHEA:25480]
